L-valine degradation in Microvirga lupini

Class: Amino-acid degradation. Proteins placed by automatic annotation (unreviewed entries).

Member: 3-hydroxyisobutyrate dehydrogenase (EC 1.1.1.31). Genes: FHR70_003342 (A0A7W4VNC3)
  3-hydroxy-2-methylpropanoate + NAD(+) = 2-methyl-3-oxopropanoate + NADH + H(+) [RHEA:17681]
